Protein modification > phosphorylation > STE protein kinase superfamily > protein kinase (MAP3K-MEKK)
Triticum turgidum, MapMan bin assignment (PLAZA 5.0)

Identifier: 18.4.2.2
Parent bin: Protein modification > phosphorylation > STE protein kinase superfamily

Genes assigned to this bin (28):
TRITD6Bv1G191640, TRITD3Av1G171180, TRITD3Bv1G151660, TRITD2Bv1G201730, TRITD3Av1G171650, TRITD4Bv1G119690, TRITD4Bv1G011520, TRITD4Bv1G039270, TRITD2Av1G150190, TRITD1Bv1G200860, TRITD2Bv1G127090, TRITD2Av1G187690, TRITD2Bv1G153320, TRITD6Av1G197400, TRITD7Av1G179310, TRITD1Bv1G200920, TRITD4Bv1G131700, TRITD4Av1G162250, TRITD6Av1G156460, TRITD4Av1G194710, TRITD5Av1G207660, TRITD4Av1G038950, TRITD1Bv1G200970, TRITD6Bv1G142910, TRITD4Av1G167010,
TRITD1Bv1G201010, TRITD5Bv1G121250, TRITD5Bv1G203880
